Glutathione biosynthesis in Pseudodonghicola xiamenensis

Class: Sulfur metabolism. Proteins placed by automatic annotation (unreviewed entries).

Sub-pathway: glutathione from L-cysteine and L-glutamate
Step 2 of 2: glutathione synthase (EC 6.3.2.3). Genes: gshB (GCM10010961_17650, A0A8J3H5N1)
  gamma-L-glutamyl-L-cysteine + glycine + ATP = glutathione + ADP + phosphate + H(+) [RHEA:13557]
